AGORA2 Actinomyces europaeus UMB0652 ERR1203664 17957 1 76 1: Aminosugar metabolism
Organism: Actinomyces europaeus UMB0652 ERR1203664 17957 1 76 1
13 reactions and 11 genes.

- N,N-diacetylchitobiose + H2O ⇌ 2 N-acetyl-D-glucosamine in the cytosol. Hexosaminidase (EC 3.2.1.52), encoded by CJ185_RS04545.
- N-acetyl-D-glucosamine ⇌ N-acetyl-D-mannosamine in the cytosol. N-Acetylglucosamine 2-Epimerase (EC 5.1.3.8), encoded by CJ185_RS02435.
- N-acetyl-D-mannosamine + ATP → N-acetyl-D-mannosamine 6-phosphate(2-) + ADP + H+ in the cytosol. N-Acetyl-D-Mannosamine Kinase (EC 2.7.1.60), encoded by CJ185_RS06035.
- N-acetyl-D-mannosamine 6-phosphate(2-) ⇌ N-acetyl-D-glucosamine 6-phosphate(2-) in the cytosol. N-acetylmannosamine 6-phosphate epimerase (EC 5.1.3.9), encoded by CJ185_RS06030.
- N-acetyl-D-glucosamine 6-phosphate(2-) + H2O → Acetate + D-Glucosamine 6-phosphate in the cytosol. N-Acetylglucosamine-6-Phosphate Deacetylase (EC 3.5.1.25), encoded by CJ185_RS03510.
- D-Glucosamine 6-phosphate + H2O → D-Fructose 6-phosphate + Ammonium in the cytosol. Glucosamine-6-Phosphate Deaminase (EC 3.5.99.6), encoded by CJ185_RS06970.
- H2O + UDP-N-acetyl-alpha-D-glucosamine(2-) ⇌ N-acetyl-D-mannosamine + H+ + UDP in the cytosol. UDP-N-acetyl-D-glucosamine 2-epimerase (Hydrolysis) (EC 3.2.1.183, 5.1.3.14, 5.1.3.7), encoded by CJ185_RS03100.
- N-Acetyl-D-glucosamine 1-phosphate + H+ + UTP → Diphosphate + UDP-N-acetyl-alpha-D-glucosamine(2-) in the cytosol. UDP-N-Acetylglucosamine Diphosphorylase (EC 2.7.7.23), encoded by CJ185_RS02625 and CJ185_RS02625.
- UDP-N-acetyl-alpha-D-glucosamine(2-) ⇌ UDP-N-acetyl-D-mannosamine in the cytosol. UDP-N-acetylglucosamine 2-epimerase (EC 5.1.3.14), encoded by CJ185_RS03100.
- UDP-N-acetyl-D-mannosamine + Undecaprenyl diphospho N-acetyl-glucosamine ⇌ N-Acetyl-beta-D-mannosaminyl-1,4-N-acetyl-D- glucosaminyldiphosphoundecaprenol + H+ + UDP in the cytosol. beta-1,4-N-acetylmannosaminyltransferase (EC 2.4.1.187), no gene assigned.
- UDP-N-acetyl-alpha-D-glucosamine(2-) ⇌ UDP-N-acetyl-D-galactosamine(2-) in the cytosol. UDP-N-Acetylglucosamine 4-Epimerase (EC 5.1.3.7), encoded by CJ185_RS03020.
- Phosphoenolpyruvate + UDP-N-acetyl-alpha-D-glucosamine(2-) ⇌ phosphate + UDP-N-acetyl-3-O-(1-carboxyvinyl)-D-glucosamine in the cytosol. UDP-N-acetylglucosamine 1-carboxyvinyltransferase (EC 2.5.1.7), encoded by CJ185_RS08165.
- UDP-D-galactose(2-) → UDP-D-galacto-1,4-furanose in the cytosol. UDPgalactopyranose mutase (EC 5.4.99.9), encoded by CJ185_RS03120.